UDP-N-acetyl-alpha-D-glucosamine biosynthesis in Halodesulfurarchaeum formicicum

Class: Nucleotide-sugar biosynthesis. Proteins placed by automatic annotation (unreviewed entries).

Sub-pathway: UDP-N-acetyl-alpha-D-glucosamine from N-acetyl-alpha-D-glucosamine 1-phosphate
Step 1 of 1: UDP-N-acetylglucosamine diphosphorylase (EC 2.7.7.23); glucosamine-1-phosphate N-acetyltransferase (EC 2.3.1.157). Genes: glmU (HSR6_0623, A0A1J1ABC1)
  N-acetyl-alpha-D-glucosamine 1-phosphate + UTP + H(+) = UDP-N-acetyl-alpha-D-glucosamine + diphosphate [RHEA:13509]
  alpha-D-glucosamine 1-phosphate + acetyl-CoA = N-acetyl-alpha-D-glucosamine 1-phosphate + CoA + H(+) [RHEA:13725]
